Propanoate degradation in Vibrio marinisediminis

Class: Organic acid metabolism. Proteins placed by automatic annotation (unreviewed entries).

Member: aconitate hydratase (EC 4.2.1.3); 2-methylisocitrate dehydratase (EC 4.2.1.99). Genes: acnB (H2O73_07510, A0A7W2FQA0)
  citrate = D-threo-isocitrate [RHEA:10336]
  (2S,3R)-3-hydroxybutane-1,2,3-tricarboxylate = 2-methyl-cis-aconitate + H2O [RHEA:17941]
Member: methylisocitrate lyase (EC 4.1.3.30). Genes: prpB (H2O73_02770, A0A7W2FNH1)
  (2S,3R)-3-hydroxybutane-1,2,3-tricarboxylate = pyruvate + succinate [RHEA:16809]
